Organism: Arthrobacter psychrolactophilus. Proteins placed by automatic annotation (unreviewed entries).

Sub-pathway: GDP-L-fucose from GDP-alpha-D-mannose
Step 2 of 2: GDP-L-fucose synthase (EC 1.1.1.271). Genes: fcl (CVS30_15970, A0A2V5J4N4)
  GDP-beta-L-fucose + NADP(+) = GDP-4-dehydro-alpha-D-rhamnose + NADPH + H(+) [RHEA:18885]

Pathway: GDP-L-fucose biosynthesis via de novo pathway (nucleotide-sugar biosynthesis) in Arthrobacter psychrolactophilus.
